Lipid metabolism > galactolipid and sulfolipid biosynthesis > phosphatidate phosphatase
Durio zibethinus, MapMan bin assignment (PLAZA 5.0)

Identifier: 5.3.1
Parent bin: Lipid metabolism > galactolipid and sulfolipid biosynthesis

Genes assigned to this bin (3):
- Duzib093G1595
- Duzib106G0031
- Duzib116G0555
